1-deoxy-D-xylulose 5-phosphate biosynthesis in Brevibacterium ravenspurgense

Class: Metabolic intermediate biosynthesis. Proteins placed by automatic annotation (unreviewed entries).

Sub-pathway: 1-deoxy-D-xylulose 5-phosphate from D-glyceraldehyde 3-phosphate and pyruvate
Step 1 of 1: 1-deoxy-D-xylulose-5-phosphate synthase (EC 2.2.1.7). Genes: dxs (Bravens_01013, A0A150H7H6)
  D-glyceraldehyde 3-phosphate + pyruvate + H(+) = 1-deoxy-D-xylulose 5-phosphate + CO2 [RHEA:12605]
